A KEGG organism pathway
Organism: Pseudomonas siliginis (Prokaryotes > Bacteria > other Gammaproteobacteria > Pseudomonas)
Genes are placed on KEGG's reference pathway by orthology. The organism may not use every step.
Only part of this genome's gene assignments is listed here.

[Interactions and regulation (reference wiring, genes placed by orthology)]
- ptsP activates NF676_04580 [fruA] by phosphorylation.
- pfkB is linked to beta-D-Fructose 1,6-bisphosphate (relation type not given).
- N-Acetyl-D-glucosamine is linked to nagE (relation type not given).
- nagE is linked to N-Acetyl-D-glucosamine 6-phosphate (relation type not given).
- ptsP activates NF676_04850 [ptsO] by phosphorylation.
- NF676_04850 [ptsO] activates ptsN by phosphorylation.
- Nitrogen is linked to ptsN (relation type not given).
- alpha,alpha-Trehalose is linked to treP (relation type not given).
- treP is linked to alpha,alpha'-Trehalose 6-phosphate (relation type not given).

[Genes]
- pfkB (NF676_04575): 1-phosphofructokinase [K00882; EC 2.7.1.56]
- NF676_04580: PTS fructose-like transporter subunit IIB [K02770; EC 2.7.1.202]
- nagE (NF676_05570): N-acetylglucosamine-specific PTS transporter subunit IIBC [K02804; EC 2.7.1.193]
- ptsN (NF676_04860): PTS IIA-like nitrogen regulatory protein PtsN [K02806; EC 2.7.1.-]
- treP (NF676_21795): PTS system trehalose-specific EIIBC component [K02819; EC 2.7.1.201]
- ptsP (NF676_25770): phosphoenolpyruvate--protein phosphotransferase [K08484; EC 2.7.3.9]
- NF676_04850: HPr family phosphocarrier protein [K08485]
- ptsP (NF676_04570): phosphoenolpyruvate--protein phosphotransferase [K23993; EC 2.7.3.9, 2.7.1.202]
- ptsP (NF676_05575): phosphoenolpyruvate--protein phosphotransferase [K23993; EC 2.7.3.9, 2.7.1.202]
- ptsP (NF676_21780): phosphoenolpyruvate--protein phosphotransferase [K23993; EC 2.7.3.9, 2.7.1.202]

The pathway described above: Phosphotransferase system (PTS) - Pseudomonas siliginis
KEGG pathway psii02060
Class: Environmental Information Processing > Membrane transport
